Glyoxylate and dicarboxylate metabolism - Roseomonas cutis
KEGG pathway rcd00630
Organism: Roseomonas cutis (Prokaryotes > Bacteria > Alphaproteobacteria > Roseomonas)
Derived from the reference map by orthology, which does not show that the pathway is active here.
Only part of this genome's gene assignments is listed here.
Class: Metabolism > Carbohydrate metabolism

Reactions:
  Glycine => Ammonia. Glycine + Tetrahydrofolate + NAD+ <=> 5,10-Methylenetetrahydrofolate + Ammonia + CO2 + NADH + H+ (R01221, EC 1.4.1.27). Catalysed by dihydrolipoyl dehydrogenase: lpdA (LPC08_01420), lpdA (LPC08_09375); glycine cleavage system T protein (aminomethyltransferase): gcvT (LPC08_12380).
  L-Glutamate => L-Glutamine. ATP + L-Glutamate + Ammonia <=> ADP + Orthophosphate + L-Glutamine (R00253, EC 6.3.1.2). Catalysed by glutamine synthetase: glnA (LPC08_03615).
  Acetate => Acetyl-CoA. ATP + Acetate + CoA <=> AMP + Diphosphate + Acetyl-CoA (R00235, EC 6.2.1.1). Catalysed by acetyl-CoA synthetase: acs (LPC08_18995), acs (LPC08_21835).
  N-Formylderivatives => Formate. 10-Formyltetrahydrofolate + H2O <=> Formate + Tetrahydrofolate (R00944, EC 3.5.1.10). Catalysed by formyltetrahydrofolate deformylase: purU (LPC08_13145).
